Methylamine degradation in Rubellimicrobium thermophilum DSM 16684

Class: One-carbon metabolism. Proteins placed by automatic annotation (unreviewed entries).

Other members. Genes: ruthe_00423 (S9SBQ9)
